Fatty acid beta-oxidation in Phragmitibacter flavus

Class: Lipid metabolism. Proteins placed by automatic annotation (unreviewed entries).

Member: 3-hydroxyacyl-CoA dehydrogenase (EC 1.1.1.35). Genes: FEM03_04865 (A0A5R8KII4)
  a (3S)-3-hydroxyacyl-CoA + NAD(+) = a 3-oxoacyl-CoA + NADH + H(+) [RHEA:22432]
